AMP biosynthesis via salvage pathway in Acerihabitans arboris

Class: Purine metabolism. Proteins placed by automatic annotation (unreviewed entries).

Sub-pathway: AMP from ADP
Step 1 of 1: adenylate kinase (EC 2.7.4.3). Genes: adk (GRH90_20110, A0A845SR54)
  AMP + ATP = 2 ADP [RHEA:12973]

Sub-pathway: AMP from adenine
Step 1 of 1: adenine phosphoribosyltransferase (EC 2.4.2.7). Genes: apt (GRH90_20085, A0A845SQ43)
  AMP + diphosphate = 5-phospho-alpha-D-ribose 1-diphosphate + adenine [RHEA:16609]
